A KEGG organism pathway
Organism: Shewanella chilikensis (Prokaryotes > Bacteria > other Gammaproteobacteria > Shewanella)
Derived from the reference map by orthology, which does not show that the pathway is active here.

## Reaction sequence 1
Step 1: D-Glucose 1-phosphate => dTDP-glucose. dTTP + D-Glucose 1-phosphate <=> Diphosphate + dTDP-glucose (R02328, EC 2.7.7.24). Catalysed by glucose-1-phosphate thymidylyltransferase: rfbA (GII14_07735), GII14_07860.
Step 2: dTDP-glucose => dTDP-4-oxo-6-deoxy-D-glucose. dTDP-glucose <=> dTDP-4-oxo-6-deoxy-D-glucose + H2O (R06513, EC 4.2.1.46). Catalysed by dTDP-glucose 4,6-dehydratase: rfbB (GII14_07730), rfbB (GII14_08185).
Step 3: dTDP-4-oxo-6-deoxy-D-glucose <=> dTDP-4-dehydro-beta-L-rhamnose (R06514, EC 5.1.3.13). Catalysed by dTDP-4-dehydrorhamnose 3,5-epimerase: rfbC (GII14_08515).
Step 4: dTDP-4-dehydro-beta-L-rhamnose => dTDP-L-rhamnose. dTDP-L-rhamnose + NADP+ <=> dTDP-4-dehydro-beta-L-rhamnose + NADPH + H+ (R02777, EC 1.1.1.133). Catalysed by dTDP-4-dehydrorhamnose reductase: GII14_14870.

The pathway described above: Polyketide sugar unit biosynthesis - Shewanella chilikensis
KEGG pathway schk00523
Class: Metabolism > Metabolism of terpenoids and polyketides

## Modules complete in this genome
* dTDP-L-Rha biosynthesis, Glc-1P => dTDP-L-Rha (M00793)
